Organism: Oropetium thomaeum
Source: MapMan bin assignment (PLAZA 5.0)

Genes assigned to this bin (2):
- Ot_Chr1_g24909
- Ot_Chr3_g12920

MapMan bin: Photosynthesis > photophosphorylation > photosystem II > photosynthetic acclimation > non-photochemical quenching (NPQ) > qE/qZ-type quenching > pH-sensor protein (PsbS)
Identifier: 1.1.1.5.3.1.1
Parent bin: Photosynthesis > photophosphorylation > photosystem II > photosynthetic acclimation > non-photochemical quenching (NPQ) > qE/qZ-type quenching
